# Base excision repair - Bicyclus anynana (squinting bush brown)
KEGG pathway bany03410
Organism: Bicyclus anynana (squinting bush brown) (Eukaryotes > Animals > Insects > Lepidoptera)
The steps and any description are KEGG's general ones. This genome's genes are matched to them by orthology.
Class: Genetic Information Processing > Replication and repair

## Genes
- Ogg1 (112051553): N-glycosylase/DNA lyase isoform X1 [K03660; EC 3.2.2.-, 4.2.99.18]
- Smug (112047222): single-strand selective monofunctional uracil DNA glycosylase [K10800; EC 3.2.2.-]
- 112048699: DNA-(apurinic or apyrimidinic site) endonuclease [K10771; EC 3.1.11.2]
- PNKP (112044462): uncharacterized protein F21D5.5 [K08073; EC 3.1.3.32, 2.7.1.78]
- 112055097: DNA polymerase beta [K02330; EC 2.7.7.7, 4.2.99.-]
- 112049277: high mobility group protein DSP1 isoform X1 [K10802]
- Parp1 (112048570): poly [ADP-ribose] polymerase [K24070; EC 2.4.2.30]
- 112047282: uncharacterized protein LOC112047282 isoform X1 [K07759; EC 3.2.1.143]
- Parg (112047638): poly(ADP-ribose) glycohydrolase [K07759; EC 3.2.1.143]
- 112047641: poly(ADP-ribose) glycohydrolase [K07759; EC 3.2.1.143]
- Aptx (112043144): aprataxin [K10863; EC 3.6.1.70, 3.6.1.71, 3.6.1.72]
- tam (112057241): DNA polymerase subunit gamma-1, mitochondrial isoform X1 [K02332; EC 2.7.7.7]
- DNApol-gamma35 (112054064): DNA polymerase subunit gamma-2, mitochondrial isoform X2 [K02333]
- DNAlig3 (112046645): DNA ligase 3 [K10776; EC 6.5.1.1]
- PolD1 (112053254): DNA polymerase delta catalytic subunit [K02327; EC 2.7.7.7]
- PolD2 (112051656): DNA polymerase delta subunit 2 [K02328]
- PolD3 (112043637): DNA polymerase delta subunit 3 [K03504]
- DNApol-epsilon255 (112044358): DNA polymerase epsilon catalytic subunit 1 [K02324; EC 2.7.7.7]
- DNApol-epsilon58 (112043754): DNA polymerase epsilon subunit 2 [K02325; EC 2.7.7.7]
- Chrac-14 (112046071): DNA polymerase epsilon subunit 3 [K02326; EC 2.7.7.7]
- PolE4 (112045061): DNA polymerase epsilon subunit 4 [K03506; EC 2.7.7.7]
- Pcna (112045218): proliferating cell nuclear antigen [K04802]
- Gnf1 (112058392): replication factor [K10754]
